Lipoprotein biosynthesis (N-acyl transfer) in Raineyella antarctica

Class: Protein modification. Proteins placed by automatic annotation (unreviewed entries).

Member: apolipoprotein N-acyltransferase (EC 2.3.1.269). Genes: lnt (GA0111570_104201, A0A1G6GPY1)
  N-terminal S-1,2-diacyl-sn-glyceryl-L-cysteinyl-[lipoprotein] + a glycerophospholipid = N-acyl-S-1,2-diacyl-sn-glyceryl-L-cysteinyl-[lipoprotein] + a 2-acyl-sn-glycero-3-phospholipid + H(+) [RHEA:48228]
